Organism: Trochodendron aralioides
Source: MapMan bin assignment (PLAZA 5.0)

Regulatory factor (3):
TAR362G0537, TAR362G0278, TAR633G0440

MapMan bin: Cell cycle organisation > germline development > central cell fertilization
Identifier: 13.7.3
Parent bin: Cell cycle organisation > germline development
Child terms with annotated genes: Cell cycle organisation > germline development > central cell fertilization > regulatory factor (GLAUCE) (3)
